Organism: Medicago truncatula
Source: MtruncatulaCyc table of 20230103 (computationally predicted pathway/genome database)

Steps:
1. 2 catechol + dioxygen => 2 H2O + 2 1,2-benzoquinone (EC 1.10.3.1)
   enzyme: catechol oxidase, encoded by MtrunA17_Chr2g0281801, MtrunA17_Chr2g0281811, MtrunA17_Chr4g0015101, MtrunA17_Chr4g0015121

Genes (4): MtrunA17_Chr2g0281801, MtrunA17_Chr2g0281811, MtrunA17_Chr4g0015101, MtrunA17_Chr4g0015121

This is the pathway o-diquinones biosynthesis

Identifier: PWY-6752
Synonyms: biosynthesis of o-diquinones; fruit browning
Pathway class: Aromatic Compound Biosynthesis
Expected taxonomic range: Embryophyta
Expected taxonomic range: Embryophyta
References: PMID 20039636, 7948897, 15826049, 7678763, 8098228

Summary (from the reference record of this pathway):
One of the reasons for fruit browning is the catalytic oxidation of phenolic substrates by polyphenoloxidase (PPO). Polyphenol oxidases catalyze two distinct reactions: the hydroxylation of monophenols to o-diphenols (EC 1.14.18.1), and the dehydrogenation of o-dihydroxyphenols to o-quinones (EC 1.10.3.1). The products of the latter reaction are strong electrophiles that autoxidize, forming melanin, and are also capable of covalently modifying and crosslinking a variety of cellular nucleophiles. The formation of quinone adducts, usually brown or black, is the primary effect of PPO on fruit browning [PMID 7678763]. Some PPO endogenous substrates that have been identified in the pericarp tissues include flavan-3-ols and their dimers in lychee and longan, proanthocyanidins, (+)-catechin, and phlorizin in apple, dopamine in banana, and (-)-epicatechin and proanthocyanidin A2 in rambutan [PMID 20722899]. This pathway shows the biosynthesis of a typical o-diquinone, 1,2-benzoquinone, by the action of catechol oxidases in potato tubers [PMID 7678763] and fruits of tomato plants [PMID 8098228]. In tomato the PPOs belong to a gene family of seven members. They fall into three structural classes and all are located on chromosome 8. The PPOs encode copper-binding sites typical of bacterial and fungal PPOs [PMID 8098228]. Understanding this pathway is crucial to finding ways of delaying or preventing browning, as pericarp browning of fruits has serious commercial implications for storage and transport
